Pathway: Purine metabolism - Granulosicoccus antarcticus
KEGG pathway gai00230
Organism: Granulosicoccus antarcticus (Prokaryotes > Bacteria > other Gammaproteobacteria > Granulosicoccus)
Derived from the reference map by orthology, which does not show that the pathway is active here.
Class: Metabolism > Nucleotide metabolism

[De novo purine biosynthesis, PRPP + glutamine => IMP (module M00048, complete in this genome)]
Step 1: 5-Phospho-alpha-D-ribose 1-diphosphate + L-Glutamine => 5-Phosphoribosylamine. 5-Phosphoribosylamine + Diphosphate + L-Glutamate <=> L-Glutamine + 5-Phospho-alpha-D-ribose 1-diphosphate + H2O (R01072, EC 2.4.2.14). Catalysed by amidophosphoribosyltransferase: purF_1 (IMCC3135_26360).
Step 2: 5-Phosphoribosylamine => 5'-Phosphoribosylglycinamide. ATP + 5-Phosphoribosylamine + Glycine <=> ADP + Orthophosphate + 5'-Phosphoribosylglycinamide (R04144, EC 6.3.4.13). Catalysed by phosphoribosylamine---glycine ligase: purD (IMCC3135_06910).
Step 3: 5'-Phosphoribosylglycinamide => 5'-Phosphoribosyl-N-formylglycinamide. 10-Formyltetrahydrofolate + 5'-Phosphoribosylglycinamide <=> Tetrahydrofolate + 5'-Phosphoribosyl-N-formylglycinamide (R04325, EC 2.1.2.2). Catalysed by phosphoribosylglycinamide formyltransferase 1: purN (IMCC3135_30215).
Step 4: 5'-Phosphoribosyl-N-formylglycinamide => 2-(Formamido)-N1-(5'-phosphoribosyl)acetamidine. ATP + 5'-Phosphoribosyl-N-formylglycinamide + L-Glutamine + H2O <=> ADP + Orthophosphate + 2-(Formamido)-N1-(5'-phosphoribosyl)acetamidine + L-Glutamate (R04463, EC 6.3.5.3). Catalysed by phosphoribosylformylglycinamidine synthase: purL (IMCC3135_24140).
Step 5: 2-(Formamido)-N1-(5'-phosphoribosyl)acetamidine => Aminoimidazole ribotide. ATP + 2-(Formamido)-N1-(5'-phosphoribosyl)acetamidine <=> ADP + Orthophosphate + Aminoimidazole ribotide (R04208, EC 6.3.3.1). Catalysed by phosphoribosylformylglycinamidine cyclo-ligase: purM (IMCC3135_30210).
Step 6: Aminoimidazole ribotide => 5-Carboxyamino-1-(5-phospho-D-ribosyl)imidazole. ATP + Aminoimidazole ribotide + HCO3- <=> ADP + Orthophosphate + 5-Carboxyamino-1-(5-phospho-D-ribosyl)imidazole (R07404, EC 6.3.4.18). Catalysed by 5-(carboxyamino)imidazole ribonucleotide synthase: purK (IMCC3135_07495).
Step 7: 5-Carboxyamino-1-(5-phospho-D-ribosyl)imidazole <=> 1-(5-Phospho-D-ribosyl)-5-amino-4-imidazolecarboxylate (R07405, EC 5.4.99.18). Catalysed by 5-(carboxyamino)imidazole ribonucleotide mutase: purE_2 (IMCC3135_07490).
Step 8: 1-(5-Phospho-D-ribosyl)-5-amino-4-imidazolecarboxylate <=> 1-(5'-Phosphoribosyl)-5-amino-4-(N-succinocarboxamide)-imidazole. ATP + 1-(5-Phospho-D-ribosyl)-5-amino-4-imidazolecarboxylate + L-Aspartate <=> ADP + Orthophosphate + 1-(5'-Phosphoribosyl)-5-amino-4-(N-succinocarboxamide)-imidazole (R04591, EC 6.3.2.6). Catalysed by phosphoribosylaminoimidazole-succinocarboxamide synthase: purC (IMCC3135_07485).
Step 9: 1-(5'-Phosphoribosyl)-5-amino-4-(N-succinocarboxamide)-imidazole <=> 1-(5'-Phosphoribosyl)-5-amino-4-imidazolecarboxamide. 1-(5'-Phosphoribosyl)-5-amino-4-(N-succinocarboxamide)-imidazole <=> Fumarate + 1-(5'-Phosphoribosyl)-5-amino-4-imidazolecarboxamide (R04559, EC 4.3.2.2). Catalysed by adenylosuccinate lyase: purB (IMCC3135_24685).
Step 10: 1-(5'-Phosphoribosyl)-5-amino-4-imidazolecarboxamide => 1-(5'-Phosphoribosyl)-5-formamido-4-imidazolecarboxamide. 10-Formyltetrahydrofolate + 1-(5'-Phosphoribosyl)-5-amino-4-imidazolecarboxamide <=> Tetrahydrofolate + 1-(5'-Phosphoribosyl)-5-formamido-4-imidazolecarboxamide (R04560, EC 2.1.2.3). Catalysed by phosphoribosylaminoimidazolecarboxamide formyltransferase / IMP cyclohydrolase: purH (IMCC3135_06610).
Step 11: 1-(5'-Phosphoribosyl)-5-formamido-4-imidazolecarboxamide <=> IMP. IMP + H2O <=> 1-(5'-Phosphoribosyl)-5-formamido-4-imidazolecarboxamide (R01127, EC 3.5.4.10). Catalysed by phosphoribosylaminoimidazolecarboxamide formyltransferase / IMP cyclohydrolase: purH.

[Adenine ribonucleotide degradation, AMP => Urate (module M00958, complete in this genome)]
Step 1: AMP => IMP. Reaction R00181. No gene is listed for this step.
Step 2: IMP => Inosine. IMP + H2O <=> Inosine + Orthophosphate (R01126, EC 3.1.3.5). Catalysed by 5'-nucleotidase: nagD (IMCC3135_17330); 5'/3'-nucleotidase: surE (IMCC3135_25410); 5'-nucleotidase / UDP-sugar diphosphatase: yfkN_2 (IMCC3135_21380).
Step 3: From the substrate of step 1: AMP => Adenosine. AMP + H2O <=> Adenosine + Orthophosphate (R00183, EC 3.1.3.5). Catalysed by 5'-nucleotidase: nagD; 5'/3'-nucleotidase: surE; 5'-nucleotidase / UDP-sugar diphosphatase: yfkN_2.
Step 4: Adenosine => Inosine. Adenosine + H2O <=> Inosine + Ammonia (R01560, EC 3.5.4.4). Catalysed by purine-nucleoside/S-methyl-5'-thioadenosine phosphorylase / adenosine deaminase: yfiH (IMCC3135_29045).
Step 5: Inosine <=> Hypoxanthine. Inosine + Orthophosphate <=> Hypoxanthine + alpha-D-Ribose 1-phosphate (R01863, EC 2.4.2.1). Catalysed by purine-nucleoside/S-methyl-5'-thioadenosine phosphorylase / adenosine deaminase: yfiH.
Step 6: Hypoxanthine => Xanthine. Hypoxanthine + NAD+ + H2O <=> Xanthine + NADH + H+ (R01768, EC 1.17.1.4). Catalysed by xanthine dehydrogenase YagR molybdenum-binding subunit: xdhA_2 (IMCC3135_31640); xanthine dehydrogenase YagS FAD-binding subunit: hcrB (IMCC3135_31635); xanthine dehydrogenase small subunit: kdhB (IMCC3135_04970); xanthine dehydrogenase large subunit: pucD (IMCC3135_04965); xanthine dehydrogenase YagT iron-sulfur-binding subunit: yagT (IMCC3135_31630).
Step 7: Xanthine => Urate. Xanthine + NAD+ + H2O <=> Urate + NADH + H+ (R02103, EC 1.17.1.4). Catalysed by xanthine dehydrogenase YagR molybdenum-binding subunit: xdhA_2; xanthine dehydrogenase YagS FAD-binding subunit: hcrB; xanthine dehydrogenase small subunit: kdhB; xanthine dehydrogenase large subunit: pucD; xanthine dehydrogenase YagT iron-sulfur-binding subunit: yagT.

[Guanine ribonucleotide biosynthesis, IMP => GDP,GTP (module M00050, complete in this genome)]
Step 1: IMP => Xanthosine 5'-phosphate. IMP + NAD+ + H2O <=> Xanthosine 5'-phosphate + NADH + H+ (R01130, EC 1.1.1.205). Catalysed by IMP dehydrogenase: guaB_2 (IMCC3135_26215).
Step 2: Xanthosine 5'-phosphate => GMP. ATP + Xanthosine 5'-phosphate + Ammonia <=> AMP + Diphosphate + GMP (R01230, EC 6.3.5.2). Catalysed by GMP synthase (glutamine-hydrolysing): guaA_3 (IMCC3135_26210), carA_3 (IMCC3135_26970). Alternatively: ATP + Xanthosine 5'-phosphate + L-Glutamine + H2O <=> AMP + Diphosphate + GMP + L-Glutamate (R01231, EC 6.3.5.2). Catalysed by GMP synthase (glutamine-hydrolysing): guaA_3, carA_3.
Step 3: GMP <=> GDP. ATP + GMP <=> ADP + GDP (R00332, EC 2.7.4.8). Catalysed by guanylate kinase: gmk (IMCC3135_33125).
Step 4: GDP <=> GTP. ATP + GDP <=> ADP + GTP (R00330, EC 2.7.4.6). Catalysed by nucleoside-diphosphate kinase: ndk (IMCC3135_24080).

[Adenine ribonucleotide biosynthesis, IMP => ADP,ATP (module M00049, complete in this genome)]
Step 1: IMP => N6-(1,2-Dicarboxyethyl)-AMP. GTP + IMP + L-Aspartate <=> GDP + Orthophosphate + N6-(1,2-Dicarboxyethyl)-AMP (R01135, EC 6.3.4.4). Catalysed by adenylosuccinate synthase: purA (IMCC3135_25050).
Step 2: N6-(1,2-Dicarboxyethyl)-AMP => AMP. N6-(1,2-Dicarboxyethyl)-AMP <=> Fumarate + AMP (R01083, EC 4.3.2.2). Catalysed by adenylosuccinate lyase: purB.
Step 3: AMP <=> ADP. ATP + AMP <=> 2 ADP (R00127, EC 2.7.4.3). Catalysed by adenylate kinase: adk (IMCC3135_29605).
Step 4: ADP <=> ATP. ATP + NDP <=> ADP + Nucleoside triphosphate (R00331, EC 2.7.4.6). Catalysed by nucleoside-diphosphate kinase: ndk.

[Deoxyribonucleotide biosynthesis, ADP/GDP/CDP/UDP => dATP/dGTP/dCTP/dUTP (module M00053, complete in this genome)]
Step 1: ADP => dADP. dADP + Thioredoxin disulfide + H2O <=> Thioredoxin + ADP (R02017, EC 1.17.4.1). Catalysed by ribonucleoside-diphosphate reductase alpha chain: nrdZ (IMCC3135_29410), nrdE2 (IMCC3135_33830); ribonucleoside-diphosphate reductase beta chain: nrdF2 (IMCC3135_33835).
Step 2: dADP <=> dATP. ATP + dADP <=> ADP + dATP (R01137, EC 2.7.4.6). Catalysed by nucleoside-diphosphate kinase: ndk.
Step 3: New starting compound: GDP => dGDP. dGDP + Thioredoxin disulfide + H2O <=> GDP + Thioredoxin (R02019, EC 1.17.4.1). Catalysed by ribonucleoside-diphosphate reductase alpha chain: nrdZ, nrdE2; ribonucleoside-diphosphate reductase beta chain: nrdF2.
Step 4: dGDP <=> dGTP. ATP + dGDP <=> ADP + dGTP (R01857, EC 2.7.4.6). Catalysed by nucleoside-diphosphate kinase: ndk.
Step 5: New starting compound: CDP => dCDP. dCDP + Thioredoxin disulfide + H2O <=> Thioredoxin + CDP (R02024, EC 1.17.4.1). Catalysed by ribonucleoside-diphosphate reductase alpha chain: nrdZ, nrdE2; ribonucleoside-diphosphate reductase beta chain: nrdF2.
Step 6: dCDP => dCTP. ATP + dCDP <=> ADP + dCTP (R02326, EC 2.7.4.6). Catalysed by nucleoside-diphosphate kinase: ndk.
Step 7: New starting compound: UDP => dUDP. dUDP + Thioredoxin disulfide + H2O <=> Thioredoxin + UDP (R02018, EC 1.17.4.1). Catalysed by ribonucleoside-diphosphate reductase alpha chain: nrdZ, nrdE2; ribonucleoside-diphosphate reductase beta chain: nrdF2.
Step 8: dUDP => dUTP. ATP + dUDP <=> ADP + dUTP (R02331, EC 2.7.4.6). Catalysed by nucleoside-diphosphate kinase: ndk.

[Guanine ribonucleotide degradation, GMP => Urate (module M00959, complete in this genome)]
Step 1: GMP => Guanosine. GMP + H2O <=> Guanosine + Orthophosphate (R01227, EC 3.1.3.5). Catalysed by 5'-nucleotidase: nagD; 5'/3'-nucleotidase: surE; 5'-nucleotidase / UDP-sugar diphosphatase: yfkN_2.
Step 2: Guanosine <=> Guanine. Guanosine + Orthophosphate <=> Guanine + alpha-D-Ribose 1-phosphate (R02147, EC 2.4.2.1). Catalysed by purine-nucleoside/S-methyl-5'-thioadenosine phosphorylase / adenosine deaminase: yfiH.
Step 3: Guanine => Xanthine. Guanine + H2O <=> Xanthine + Ammonia (R01676, EC 3.5.4.3). Catalysed by guanine deaminase: guaD_1 (IMCC3135_04955), guaD_2 (IMCC3135_33760).
Step 4: Xanthine => Urate. Reaction R02103 (xdhA_2, hcrB, kdhB, pucD, yagT), as in step 7 of module M00958.

[Further reactions]
5-Hydroxyisourate => 5-Hydroxy-2-oxo-4-ureido-2,5-dihydro-1H-imidazole-5-carboxylate. 5-Hydroxyisourate + H2O <=> 5-Hydroxy-2-oxo-4-ureido-2,5-dihydro-1H-imidazole-5-carboxylate (R06601, EC 3.5.2.17). Catalysed by 5-hydroxyisourate hydrolase: pucM (IMCC3135_20540).
(S)-Allantoin <=> Allantoate. (S)-Allantoin + H2O <=> Allantoate (R02425, EC 3.5.2.5). Catalysed by allantoinase: uao (IMCC3135_20545).
D-Ribose 5-phosphate => 5-Phospho-alpha-D-ribose 1-diphosphate. ATP + D-Ribose 5-phosphate <=> AMP + 5-Phospho-alpha-D-ribose 1-diphosphate (R01049, EC 2.7.6.1). Catalysed by ribose-phosphate pyrophosphokinase: prs (IMCC3135_10700).
1-(5'-Phosphoribosyl)-5-amino-4-imidazolecarboxamide <=> 5-Amino-4-imidazolecarboxyamide. 1-(5'-Phosphoribosyl)-5-amino-4-imidazolecarboxamide + Diphosphate <=> 5-Amino-4-imidazolecarboxyamide + 5-Phospho-alpha-D-ribose 1-diphosphate (R04378, EC 2.4.2.7). Catalysed by adenine phosphoribosyltransferase: apt (IMCC3135_25180).
AMP => Adenine. AMP + H2O <=> Adenine + D-Ribose 5-phosphate (R00182, EC 3.2.2.4). Catalysed by AMP nucleosidase: amn (IMCC3135_08045).
Adenine => Hypoxanthine. Adenine + H2O <=> Hypoxanthine + Ammonia (R01244, EC 3.5.4.2). Catalysed by adenine deaminase: adeC (IMCC3135_05740), ade2 (IMCC3135_20505).
dAMP <=> dADP. ATP + dAMP <=> ADP + dADP (R01547, EC 2.7.4.3). Catalysed by adenylate kinase: adk.
dAMP <=> Deoxyadenosine. dAMP + H2O <=> Deoxyadenosine + Orthophosphate (R02088, EC 3.1.3.5). Catalysed by 5'-nucleotidase: nagD; 5'/3'-nucleotidase: surE; 5'-nucleotidase / UDP-sugar diphosphatase: yfkN_2.
AMP <=> Adenine. AMP + Diphosphate <=> Adenine + 5-Phospho-alpha-D-ribose 1-diphosphate (R00190, EC 2.4.2.7). Catalysed by adenine phosphoribosyltransferase: apt.
Inosine => Hypoxanthine. Inosine + H2O <=> Hypoxanthine + D-Ribose (R01770, EC 3.2.2.1). Catalysed by purine nucleosidase: rihB_2 (IMCC3135_31495).
Adenosine => Adenine. Adenosine + H2O <=> Adenine + D-Ribose (R01245, EC 3.2.2.1). Catalysed by purine nucleosidase: rihB_2.
Adenosine <=> Adenine. Adenosine + Orthophosphate <=> Adenine + alpha-D-Ribose 1-phosphate (R01561, EC 2.4.2.1). Catalysed by purine-nucleoside/S-methyl-5'-thioadenosine phosphorylase / adenosine deaminase: yfiH.
Xanthosine 5'-phosphate => Xanthosine. Xanthosine 5'-phosphate + H2O <=> Xanthosine + Orthophosphate (R02719, EC 3.1.3.5). Catalysed by 5'-nucleotidase: nagD; 5'/3'-nucleotidase: surE; 5'-nucleotidase / UDP-sugar diphosphatase: yfkN_2.
Xanthosine => Xanthine. Xanthosine + H2O <=> Xanthine + D-Ribose (R02143, EC 3.2.2.1). Catalysed by purine nucleosidase: rihB_2.
(S)-Ureidoglycine => (S)-Ureidoglycolate. (S)-Ureidoglycine + H2O <=> (S)-Ureidoglycolate + Ammonia (R05554, EC 3.5.3.26). Catalysed by (S)-ureidoglycine aminohydrolase: allE (IMCC3135_20530).
(S)-Ureidoglycolate <=> Urea + Glyoxylate. (S)-Ureidoglycolate <=> Glyoxylate + Urea (R00776, EC 4.3.2.3). Catalysed by ureidoglycolate lyase: allA (IMCC3135_12425).
Urea => HCO3- + Ammonia. Urea + 2 H2O <=> HCO3- + 2 Ammonia (R13420, EC 3.5.1.5). Catalysed by urease subunit alpha: ureC1 (IMCC3135_12050); urease subunit beta: ureB1 (IMCC3135_12055); urease subunit gamma: ureA1 (IMCC3135_12060).
Carbamoyl phosphate => HCO3- + Ammonia. ATP + Ammonia + HCO3- <=> ADP + Carbamoyl phosphate + H2O (R00150, EC 2.7.2.2). Catalysed by carbamate kinase: arcC2 (IMCC3135_10905).
Oxamate => Oxalate + Ammonia. Oxamate + H2O <=> Oxalate + Ammonia (R11617, EC 3.5.1.126). Catalysed by oxamate amidohydrolase: ywrD_1 (IMCC3135_13465).
P1,P4-Bis(5'-adenosyl)tetraphosphate => ADP. P1,P4-Bis(5'-adenosyl)tetraphosphate + H2O <=> 2 ADP (R00125, EC 3.6.1.41). Catalysed by bis(5'-nucleosyl)-tetraphosphatase (symmetrical): apaH (IMCC3135_10510).
ATP => AMP. ATP + H2O <=> AMP + Diphosphate (R00087, EC 3.6.1.9). Catalysed by nucleoside triphosphate diphosphatase: mazG (IMCC3135_01495).
ATP => 3',5'-Cyclic AMP. ATP <=> 3',5'-Cyclic AMP + Diphosphate (R00089, EC 4.6.1.1). Catalysed by adenylate cyclase: IMCC3135_23270, cyaA_6 (IMCC3135_24880).
3',5'-Cyclic AMP => AMP. 3',5'-Cyclic AMP + H2O <=> AMP (R00191, EC 3.1.4.53). Catalysed by 3',5'-cyclic-AMP phosphodiesterase: cpdA_1 (IMCC3135_18420).
Guanosine => Guanine. Guanosine + H2O <=> Guanine + D-Ribose (R01677, EC 3.2.2.1). Catalysed by purine nucleosidase: rihB_2.
dGTP => dGMP. dGTP + H2O <=> dGMP + Diphosphate (R01855, EC 3.6.1.-). Catalysed by XTP/dITP diphosphohydrolase: rdgB (IMCC3135_01735).
dGMP <=> Deoxyguanosine. dGMP + H2O <=> Deoxyguanosine + Orthophosphate (R01968, EC 3.1.3.5). Catalysed by 5'-nucleotidase: nagD; 5'/3'-nucleotidase: surE; 5'-nucleotidase / UDP-sugar diphosphatase: yfkN_2.
dGMP <=> dGDP. ATP + dGMP <=> ADP + dGDP (R02090, EC 2.7.4.8). Catalysed by guanylate kinase: gmk.
N6-Succino-2-amino-2'-deoxyadenylate => dZMP. N6-Succino-2-amino-2'-deoxyadenylate <=> dZMP + Fumarate (R12851, EC 4.3.2.2). Catalysed by adenylosuccinate lyase: purB.
dZMP => dZDP. dZMP + ATP <=> dZDP + ADP (R12852, EC 2.7.4.8). Catalysed by guanylate kinase: gmk.
dZDP => dZTP. dZDP + ATP <=> dZTP + ADP (R12853, EC 2.7.4.6). Catalysed by nucleoside-diphosphate kinase: ndk.
dGTP => Deoxyguanosine. dGTP + H2O <=> Deoxyguanosine + Triphosphate (R01856, EC 3.1.5.1). Catalysed by dGTPase: dgt (IMCC3135_07970).
GTP => GMP. GTP + H2O <=> GMP + Diphosphate (R00426, EC 3.6.1.9). Catalysed by nucleoside triphosphate diphosphatase: mazG.
GTP => Guanosine 3'-diphosphate 5'-triphosphate. ATP + GTP <=> AMP + Guanosine 3'-diphosphate 5'-triphosphate (R00429, EC 2.7.6.5). Catalysed by GTP pyrophosphokinase: relA (IMCC3135_26530).
GTP => 3',5'-Cyclic GMP. GTP <=> 3',5'-Cyclic GMP + Diphosphate (R00434, EC 4.6.1.1). Catalysed by adenylate cyclase: IMCC3135_23270, cyaA_6.
IDP <=> ITP. ATP + IDP <=> ADP + ITP (R00722, EC 2.7.4.6). Catalysed by nucleoside-diphosphate kinase: ndk.
ITP => IMP. ITP + H2O <=> IMP + Diphosphate (R00720, EC 3.6.1.66). Catalysed by XTP/dITP diphosphohydrolase: rdgB; nucleoside triphosphate diphosphatase: mazG.
alpha-D-Ribose 1-phosphate <=> D-Ribose 5-phosphate (R01057, EC 5.4.2.2). Catalysed by phosphoglucomutase: pgm (IMCC3135_11175); phosphomannomutase / phosphoglucomutase: algC (IMCC3135_32945).
XTP => Xanthosine 5'-phosphate. XTP + H2O <=> Xanthosine 5'-phosphate + Diphosphate (R02720, EC 3.6.1.66). Catalysed by XTP/dITP diphosphohydrolase: rdgB.
dIDP <=> dITP. ATP + dIDP <=> ADP + dITP (R03530, EC 2.7.4.6). Catalysed by nucleoside-diphosphate kinase: ndk.
dITP => 2'-Deoxyinosine 5'-phosphate. dITP + H2O <=> 2'-Deoxyinosine 5'-phosphate + Diphosphate (R03531, EC 3.6.1.66). Catalysed by XTP/dITP diphosphohydrolase: rdgB.
2',3'-Cyclic AMP => 3'-AMP. 2',3'-Cyclic AMP + H2O <=> 3'-AMP (R03537, EC 3.1.4.16). Catalysed by 2',3'-cyclic-nucleotide 2'-phosphodiesterase / 3'-nucleotidase: yfkN_1 (IMCC3135_21300).
3'-AMP => Adenosine. 3'-AMP + H2O <=> Adenosine + Orthophosphate (R01562, EC 3.1.3.6). Catalysed by 2',3'-cyclic-nucleotide 2'-phosphodiesterase / 3'-nucleotidase: yfkN_1; 5'/3'-nucleotidase: surE.
2',3'-Cyclic GMP => Guanosine 3'-phosphate. 2',3'-Cyclic GMP + H2O <=> Guanosine 3'-phosphate (R05135, EC 3.1.4.16). Catalysed by 2',3'-cyclic-nucleotide 2'-phosphodiesterase / 3'-nucleotidase: yfkN_1.
Guanosine 3'-phosphate => Guanosine. Guanosine 3'-phosphate + H2O <=> Guanosine + Orthophosphate (R02148, EC 3.1.3.6). Catalysed by 2',3'-cyclic-nucleotide 2'-phosphodiesterase / 3'-nucleotidase: yfkN_1; 5'/3'-nucleotidase: surE.
Sulfate => Adenylyl sulfate. ATP + Sulfate <=> Diphosphate + Adenylyl sulfate (R00529, EC 2.7.7.4). Catalysed by bifunctional enzyme CysN/CysC: cysNC (IMCC3135_10255); sulfate adenylyltransferase subunit 2: cysD (IMCC3135_10260).
Adenylyl sulfate => 3'-Phosphoadenylyl sulfate. ATP + Adenylyl sulfate <=> ADP + 3'-Phosphoadenylyl sulfate (R00509, EC 2.7.1.25). Catalysed by bifunctional enzyme CysN/CysC: cysNC.

[Modules complete in this genome]
De novo purine biosynthesis, PRPP + glutamine => IMP (M00048)
Adenine ribonucleotide biosynthesis, IMP => ADP,ATP (M00049)
Guanine ribonucleotide biosynthesis, IMP => GDP,GTP (M00050)
Deoxyribonucleotide biosynthesis, ADP/GDP/CDP/UDP => dATP/dGTP/dCTP/dUTP (M00053)
PRPP biosynthesis, ribose-5P => PRPP (M00005)
Guanine ribonucleotide degradation, GMP => Urate (M00959)
Adenine ribonucleotide degradation, AMP => Urate (M00958)
